Organism: Latilactobacillus sakei subsp. sakei 23K. Proteins placed by automatic annotation (unreviewed entries).

Sub-pathway: IMP from hypoxanthine
Step 1 of 1: hypoxanthine phosphoribosyltransferase (EC 2.4.2.8). Genes: hpt (LCA_1598, Q38V79)
  GMP + diphosphate = guanine + 5-phospho-alpha-D-ribose 1-diphosphate [RHEA:25424]
  IMP + diphosphate = hypoxanthine + 5-phospho-alpha-D-ribose 1-diphosphate [RHEA:17973]

Pathway: IMP biosynthesis via salvage pathway (purine metabolism) in Latilactobacillus sakei subsp. sakei 23K.
